# Styrene degradation - Corynebacterium urealyticum DSM 7111
KEGG pathway cua00643
Organism: Corynebacterium urealyticum DSM 7111 (Prokaryotes > Bacteria > Actinomycetota > Corynebacterium)
Genes are placed on KEGG's reference pathway by orthology. The organism may not use every step.
Class: Metabolism > Xenobiotics biodegradation and metabolism

Reactions
  Acrylamide => Acrylic acid. Acrylic acid + Ammonia <=> Acrylamide + H2O (R05551, EC 3.5.1.4). Catalysed by amidase: CU7111_1042, CU7111_0140.
  2-Phenylacetamide => Phenylacetic acid. 2-Phenylacetamide + H2O <=> Phenylacetic acid + Ammonia (R02540, EC 3.5.1.4). Catalysed by amidase: CU7111_1042, CU7111_0140.
